Pathway: Carbon fixation in photosynthetic organisms - Listeria marthii
KEGG pathway lmar00710
Organism: Listeria marthii (Prokaryotes > Bacteria > Bacilli > Listeria)
The steps and any description are KEGG's general ones. This genome's genes are matched to them by orthology.
Class: Metabolism > Energy metabolism

## Reductive pentose phosphate cycle (Calvin cycle) (module M00165, partly present)
1. CO2 + D-Ribulose 1,5-bisphosphate => 3-Phospho-D-glycerate. Reaction R00024. No gene is listed for this step.
2. 3-Phospho-D-glycerate => 3-Phospho-D-glyceroyl phosphate. ATP + 3-Phospho-D-glycerate <=> ADP + 3-Phospho-D-glyceroyl phosphate (R01512, EC 2.7.2.3). Catalysed by phosphoglycerate kinase: LAX80_011865.
3. 3-Phospho-D-glyceroyl phosphate => D-Glyceraldehyde 3-phosphate. D-Glyceraldehyde 3-phosphate + Orthophosphate + NAD+ <=> 3-Phospho-D-glyceroyl phosphate + NADH + H+ (R01061, EC 1.2.1.12). Catalysed by glyceraldehyde 3-phosphate dehydrogenase (phosphorylating): gap (LAX80_011870).
4. D-Glyceraldehyde 3-phosphate <=> Glycerone phosphate (R01015, EC 5.3.1.1). Catalysed by triosephosphate isomerase (TIM): tpiA (LAX80_011860).
5. D-Glyceraldehyde 3-phosphate + Glycerone phosphate => D-Fructose 1,6-bisphosphate. D-Fructose 1,6-bisphosphate <=> Glycerone phosphate + D-Glyceraldehyde 3-phosphate (R01068, EC 4.1.2.13). Catalysed by fructose-bisphosphate aldolase, class II: LAX80_010480, LAX80_010485.
6. D-Fructose 1,6-bisphosphate => D-Fructose 6-phosphate. D-Fructose 1,6-bisphosphate + H2O <=> D-Fructose 6-phosphate + Orthophosphate (R00762, EC 3.1.3.11). Catalysed by fructose-1,6-bisphosphatase III: LAX80_003745.
7. D-Fructose 6-phosphate + D-Glyceraldehyde 3-phosphate <=> D-Erythrose 4-phosphate + D-Xylulose 5-phosphate (R01067, EC 2.2.1.1). Catalysed by transketolase: tkt (LAX80_006185), tkt (LAX80_013005).
8. D-Erythrose 4-phosphate + Glycerone phosphate => Sedoheptulose 1,7-bisphosphate. Sedoheptulose 1,7-bisphosphate <=> Glycerone phosphate + D-Erythrose 4-phosphate (R01829, EC 4.1.2.13). Catalysed by fructose-bisphosphate aldolase, class II: LAX80_010480, LAX80_010485.
9. From the product of step 7: D-Erythrose 4-phosphate + D-Fructose 6-phosphate => Sedoheptulose 7-phosphate + D-Glyceraldehyde 3-phosphate. Sedoheptulose 7-phosphate + D-Glyceraldehyde 3-phosphate <=> D-Erythrose 4-phosphate + D-Fructose 6-phosphate (R08575, EC 2.2.1.2). Catalysed by transaldolase: fsa (LAX80_013450).
10. From the product of step 8: Sedoheptulose 1,7-bisphosphate => Sedoheptulose 7-phosphate. Reaction R01845. No gene is listed for this step.
11. Sedoheptulose 7-phosphate + D-Glyceraldehyde 3-phosphate <=> D-Ribose 5-phosphate + D-Xylulose 5-phosphate (R01641, EC 2.2.1.1). Catalysed by transketolase: tkt.
12. D-Ribose 5-phosphate <=> D-Ribulose 5-phosphate (R01056, EC 5.3.1.6). Catalysed by ribose 5-phosphate isomerase A: rpiA (LAX80_004510); ribose 5-phosphate isomerase B: rpiB (LAX80_013015), rpiB (LAX80_013075).
13. From the product of step 11: D-Xylulose 5-phosphate => D-Ribulose 5-phosphate. D-Ribulose 5-phosphate <=> D-Xylulose 5-phosphate (R01529, EC 5.1.3.1). Catalysed by ribulose-phosphate 3-epimerase: rpe (LAX80_008930), rpe (LAX80_013000), LAX80_013010.
14. D-Ribulose 5-phosphate => D-Ribulose 1,5-bisphosphate. Reaction R01523. No gene is listed for this step.

## Further reactions
* Pyruvate => Phosphoenolpyruvate. ATP + Pyruvate + Orthophosphate <=> AMP + Phosphoenolpyruvate + Diphosphate (R00206, EC 2.7.9.1). Catalysed by pyruvate, orthophosphate dikinase: ppdK (LAX80_009175).
